Organism: Streptomyces smaragdinus. Proteins placed by automatic annotation (unreviewed entries).

Member: cytochrome-c oxidase (EC 7.1.1.9). Genes: ctaD_1 (SRB5_33120, A0A7K0CI68), ctaD_2 (SRB5_44900, A0A7K0CLG3), ctaD_4 (SRB5_54960, A0A7K0CPA5), ctaD_3 (SRB5_52190, A0A7K0CPU7)
  4 Fe(II)-[cytochrome c] + O2 + 8 H(+)(in) = 4 Fe(III)-[cytochrome c] + 2 H2O + 4 H(+)(out) [RHEA:11436]

Pathway: oxidative phosphorylation (energy metabolism) in Streptomyces smaragdinus.
